Pathway: Sphingolipid metabolism - Gymnodinialimonas sp. 57CJ19
KEGG pathway gyj00600
Organism: Gymnodinialimonas sp. 57CJ19 (Prokaryotes > Bacteria > Alphaproteobacteria > Gymnodinialimonas)
Derived from the reference map by orthology, which does not show that the pathway is active here.
Class: Metabolism > Lipid metabolism

[Reactions]
  Digalactosylceramide => Galactosylceramide. Digalactosylceramide + H2O <=> Galactosylceramide + D-Galactose (R04019, EC 3.2.1.22). Catalysed by alpha-galactosidase: AADW23_01585.
  alpha-D-Galactosyl-(1->4)-beta-D-galactosyl-(1->4)-beta-D-glucosyl-(1<->1)-ceramide => Lactosylceramide. alpha-D-Galactosyl-(1->4)-beta-D-galactosyl-(1->4)-beta-D-glucosyl-(1<->1)-ceramide + H2O <=> D-Galactose + Lactosylceramide (R03618, EC 3.2.1.22). Catalysed by alpha-galactosidase: AADW23_01585.
